Regulon: FANhyb_rscf00000097.1.g00004.1 targets
Species: Fragaria x ananassa
Database: PlantRegMap
Method: promoter scan with the factor's binding motif, no further support

Genes with the motif in their promoter (244):
FANhyb_rscf00000010.1.g00037.1, FANhyb_rscf00000154.1.g00016.1, FANhyb_icon00018666_a.1.g00001.1, FANhyb_icon00051720_a.1.g00001.1, FANhyb_icon00028382_a.1.g00001.1, FANhyb_rscf00002141.1.g00001.1, FANhyb_rscf00004671.1.g00001.1, FANhyb_rscf00000024.1.g00004.1, FANhyb_rscf00000006.1.g00030.1, FANhyb_rscf00001809.1.g00003.1, FANhyb_rscf00004479.1.g00001.1, FANhyb_rscf00000048.1.g00015.1, FANhyb_rscf00000200.1.g00001.1, FANhyb_icon00019053_a.1.g00001.1, FANhyb_rscf00000287.1.g00005.1, FANhyb_icon00003840_a.1.g00001.1, FANhyb_icon00001515_a.1.g00001.1, FANhyb_rscf00000693.1.g00004.1, FANhyb_rscf00000073.1.g00010.1, FANhyb_rscf00000130.1.g00009.1, FANhyb_rscf00000729.1.g00009.1, FANhyb_rscf00003380.1.g00002.1, FANhyb_icon00002352_a.1.g00001.1, FANhyb_rscf00000931.1.g00006.1, FANhyb_icon00005017_a.1.g00001.1,
FANhyb_rscf00000796.1.g00003.1, FANhyb_icon20552478_s.1.g00001.1, FANhyb_rscf00001399.1.g00003.1, FANhyb_rscf00004782.1.g00001.1, FANhyb_rscf00001208.1.g00001.1, FANhyb_rscf00000017.1.g00011.1, FANhyb_icon19728259_s.1.g00001.1, FANhyb_icon00008599_a.1.g00001.1, FANhyb_icon00002594_a.1.g00001.1, FANhyb_icon00003285_a.1.g00001.1, FANhyb_icon00004905_a.1.g00001.1, FANhyb_icon19649113_s.1.g00001.1, FANhyb_icon00038810_a.1.g00001.1, FANhyb_rscf00000164.1.g00014.1, FANhyb_rscf00000704.1.g00005.1, FANhyb_rscf00000353.1.g00001.1, FANhyb_rscf00000361.1.g00009.1, FANhyb_icon00006484_a.1.g00001.1, FANhyb_rscf00000693.1.g00005.1, FANhyb_rscf00000027.1.g00014.1, FANhyb_rscf00000018.1.g00004.1, FANhyb_rscf00000339.1.g00007.1, FANhyb_rscf00000018.1.g00014.1, FANhyb_rscf00000386.1.g00014.1, FANhyb_rscf00000003.1.g00047.1,
FANhyb_rscf00000084.1.g00024.1, FANhyb_rscf00000701.1.g00001.1, FANhyb_rscf00000169.1.g00009.1, FANhyb_rscf00000331.1.g00007.1, FANhyb_rscf00000302.1.g00007.1, FANhyb_rscf00000037.1.g00026.1, FANhyb_icon00016486_a.1.g00001.1, FANhyb_rscf00002974.1.g00001.1, FANhyb_rscf00000929.1.g00006.1, FANhyb_rscf00000324.1.g00008.1, FANhyb_rscf00004935.1.g00001.1, FANhyb_rscf00000451.1.g00007.1, FANhyb_icon00001502_a.1.g00001.1, FANhyb_rscf00000800.1.g00005.1, FANhyb_rscf00003817.1.g00001.1, FANhyb_icon00006860_a.1.g00001.1, FANhyb_icon00013827_a.1.g00001.1, FANhyb_rscf00002764.1.g00003.1, FANhyb_rscf00007119.1.g00001.1, FANhyb_rscf00002847.1.g00001.1, FANhyb_rscf00000109.1.g00002.1, FANhyb_rscf00001565.1.g00004.1, FANhyb_rscf00000529.1.g00005.1, FANhyb_rscf00006646.1.g00001.1, FANhyb_rscf00002855.1.g00001.1,
FANhyb_rscf00000932.1.g00003.1, FANhyb_rscf00000417.1.g00001.1, FANhyb_rscf00000285.1.g00005.1, FANhyb_icon00035401_a.1.g00001.1, FANhyb_rscf00000542.1.g00008.1, FANhyb_rscf00000578.1.g00006.1, FANhyb_icon00003776_a.1.g00001.1, FANhyb_rscf00000274.1.g00011.1, FANhyb_rscf00001020.1.g00003.1, FANhyb_rscf00001834.1.g00001.1, FANhyb_rscf00000169.1.g00002.1, FANhyb_rscf00000630.1.g00003.1, FANhyb_icon00026050_a.1.g00001.1, FANhyb_rscf00000324.1.g00002.1, FANhyb_icon00004049_a.1.g00001.1, FANhyb_rscf00000372.1.g00004.1, FANhyb_rscf00000073.1.g00011.1, FANhyb_rscf00000337.1.g00008.1, FANhyb_rscf00000005.1.g00031.1, FANhyb_rscf00000059.1.g00009.1, FANhyb_rscf00001410.1.g00004.1, FANhyb_rscf00000761.1.g00001.1, FANhyb_icon00014648_a.1.g00001.1, FANhyb_rscf00001465.1.g00002.1, FANhyb_icon00003328_a.1.g00001.1,
FANhyb_rscf00001178.1.g00001.1, FANhyb_rscf00002707.1.g00001.1, FANhyb_rscf00000267.1.g00015.1, FANhyb_rscf00000073.1.g00019.1, FANhyb_icon18290143_s.1.g00001.1, FANhyb_rscf00000075.1.g00004.1, FANhyb_rscf00000178.1.g00006.1, FANhyb_rscf00000009.1.g00001.1, FANhyb_rscf00000414.1.g00007.1, FANhyb_rscf00004470.1.g00002.1, FANhyb_rscf00000735.1.g00007.1, FANhyb_rscf00000960.1.g00002.1, FANhyb_rscf00002544.1.g00002.1, FANhyb_rscf00000407.1.g00006.1, FANhyb_rscf00000721.1.g00006.1, FANhyb_rscf00003152.1.g00001.1, FANhyb_rscf00000005.1.g00032.1, FANhyb_rscf00000380.1.g00005.1, FANhyb_rscf00000691.1.g00005.1, FANhyb_rscf00000413.1.g00007.1, FANhyb_rscf00007430.1.g00001.1, FANhyb_rscf00001820.1.g00001.1, FANhyb_rscf00007175.1.g00001.1, FANhyb_rscf00001854.1.g00002.1, FANhyb_icon00016002_a.1.g00001.1,
FANhyb_icon00015927_a.1.g00001.1, FANhyb_rscf00000627.1.g00003.1, FANhyb_rscf00000451.1.g00002.1, FANhyb_rscf00000283.1.g00009.1, FANhyb_icon00006580_a.1.g00001.1, FANhyb_icon17334856_s.1.g00001.1, FANhyb_icon00005239_a.1.g00001.1, FANhyb_icon18811301_s.1.g00001.1, FANhyb_rscf00003349.1.g00002.1, FANhyb_icon00007979_a.1.g00001.1, FANhyb_rscf00000095.1.g00021.1, FANhyb_rscf00002731.1.g00001.1, FANhyb_rscf00003617.1.g00003.1, FANhyb_icon00019135_a.1.g00001.1, FANhyb_rscf00003597.1.g00001.1, FANhyb_rscf00000239.1.g00013.1, FANhyb_rscf00001407.1.g00003.1, FANhyb_icon00057890_a.1.g00001.1, FANhyb_rscf00000237.1.g00017.1, FANhyb_icon00000393_a.1.g00001.1, FANhyb_rscf00001906.1.g00002.1, FANhyb_rscf00001781.1.g00001.1, FANhyb_rscf00000059.1.g00008.1, FANhyb_icon00005101_a.1.g00002.1, FANhyb_icon00001785_a.1.g00001.1,
FANhyb_rscf00000498.1.g00003.1, FANhyb_rscf00001071.1.g00004.1, FANhyb_rscf00000502.1.g00003.1, FANhyb_rscf00000018.1.g00005.1, FANhyb_rscf00002151.1.g00002.1, FANhyb_rscf00002488.1.g00003.1, FANhyb_rscf00003153.1.g00002.1, FANhyb_rscf00001656.1.g00003.1, FANhyb_rscf00003623.1.g00001.1, FANhyb_icon00012100_a.1.g00001.1, FANhyb_rscf00006642.1.g00001.1, FANhyb_icon00014362_a.1.g00001.1, FANhyb_rscf00001717.1.g00002.1, FANhyb_icon00002232_a.1.g00001.1, FANhyb_icon00048791_a.1.g00001.1, FANhyb_icon00010099_a.1.g00001.1, FANhyb_rscf00001352.1.g00003.1, FANhyb_rscf00004651.1.g00001.1, FANhyb_icon00044752_a.1.g00001.1, FANhyb_rscf00000005.1.g00013.1, FANhyb_icon00004470_a.1.g00001.1, FANhyb_rscf00007211.1.g00001.1, FANhyb_icon00046043_a.1.g00001.1, FANhyb_rscf00000108.1.g00004.1, FANhyb_rscf00004896.1.g00001.1,
FANhyb_icon00003216_a.1.g00001.1, FANhyb_rscf00007246.1.g00001.1, FANhyb_icon00008466_a.1.g00001.1, FANhyb_rscf00000691.1.g00004.1, FANhyb_rscf00000413.1.g00008.1, FANhyb_rscf00000067.1.g00003.1, FANhyb_rscf00002137.1.g00001.1, FANhyb_icon00007726_a.1.g00001.1, FANhyb_rscf00000576.1.g00004.1, FANhyb_icon00023689_a.1.g00001.1, FANhyb_icon00055235_a.1.g00001.1, FANhyb_rscf00000449.1.g00007.1, FANhyb_rscf00006212.1.g00001.1, FANhyb_icon00022627_a.1.g00001.1, FANhyb_rscf00003865.1.g00001.1, FANhyb_rscf00000023.1.g00032.1, FANhyb_rscf00000661.1.g00004.1, FANhyb_rscf00001525.1.g00001.1, FANhyb_icon17054254_o.1.g00001.1, FANhyb_rscf00000921.1.g00004.1, FANhyb_rscf00000449.1.g00008.1, FANhyb_rscf00000340.1.g00010.1, FANhyb_rscf00000006.1.g00025.1, FANhyb_rscf00002544.1.g00001.1, FANhyb_icon00012079_a.1.g00001.1,
FANhyb_icon19303839_s.1.g00001.1, FANhyb_rscf00001127.1.g00003.1, FANhyb_rscf00000526.1.g00010.1, FANhyb_icon00013231_a.1.g00001.1, FANhyb_icon18992905_o.1.g00001.1, FANhyb_rscf00001418.1.g00004.1, FANhyb_icon00033333_a.1.g00001.1, FANhyb_rscf00000160.1.g00020.1, FANhyb_icon00015118_a.1.g00001.1, FANhyb_rscf00000932.1.g00004.1, FANhyb_rscf00000741.1.g00006.1, FANhyb_icon00003640_a.1.g00001.1, FANhyb_rscf00001898.1.g00003.1, FANhyb_rscf00001334.1.g00007.1, FANhyb_rscf00000095.1.g00017.1, FANhyb_rscf00001731.1.g00001.1, FANhyb_icon00006541_a.1.g00001.1, FANhyb_rscf00000969.1.g00003.1, FANhyb_icon00013813_a.1.g00001.1, FANhyb_icon20066303_s.1.g00001.1, FANhyb_rscf00001829.1.g00001.1, FANhyb_rscf00000075.1.g00003.1, FANhyb_rscf00000033.1.g00022.1, FANhyb_icon00027613_a.1.g00001.1, FANhyb_icon00008345_a.1.g00001.1,
FANhyb_icon00016304_a.1.g00001.1, FANhyb_icon00001749_a.1.g00001.1, FANhyb_rscf00002168.1.g00001.1, FANhyb_icon00040578_a.1.g00001.1, FANhyb_rscf00000163.1.g00013.1, FANhyb_rscf00001776.1.g00002.1, FANhyb_rscf00000709.1.g00003.1, FANhyb_rscf00000003.1.g00043.1, FANhyb_icon20217483_s.1.g00001.1, FANhyb_rscf00003222.1.g00002.1, FANhyb_rscf00001296.1.g00002.1, FANhyb_rscf00006581.1.g00001.1, FANhyb_rscf00000555.1.g00005.1, FANhyb_rscf00000248.1.g00001.1, FANhyb_rscf00002023.1.g00003.1, FANhyb_rscf00006060.1.g00001.1, FANhyb_rscf00000653.1.g00001.1, FANhyb_rscf00000193.1.g00001.1, FANhyb_rscf00006744.1.g00001.1
